Glycerophospholipid metabolism in Mycobacterium pseudokansasii
Subsystem of 2341080.3 (emmamglass/ProbioticsAndWomensHealth), a genome-scale metabolic model of Mycobacterium pseudokansasii. It holds 22 reactions and 32 genes.
The model file names no subsystems; reactions are grouped by the subsystem or pathway that their identifiers have in BiGG, VMH, KEGG or MetaCyc, so a group may be only a fragment of its pathway.
Identifiers like mkn:MKAN_08660 are KEGG genes, often of other species, which seem to stand in for this genome's matching genes.

1. Phosphatidylglycerol cholinephosphohydrolase, EC 3.1.4.3
   Phosphatidylglycerol + H2O <=> H+ + Glycerol-3-phosphate + 1,2-Diacyl-sn-glycerol  (cytosol)
   Genes: mkn:MKAN_08660 or mkn:MKAN_09870 or mkn:MKAN_04710 or mkn:MKAN_04700 or mkn:MKAN_04705

2. CDPdiacylglycerol:sn-glycerol-3-phosphate 3-phosphatidyltransferase, EC 2.7.8.5
   Glycerol-3-phosphate + CDP-diacylglycerol <=> Phosphatidylglycerophosphate + CMP + H+  (cytosol)
   Genes: sti:Sthe_1445 or mkn:MKAN_25155 or mkn:MKAN_26045

3. RXN-6841, EC 1.1.5.3, 1.1.99.5
   FAD + Glycerol-3-phosphate <=> Glycerone-phosphate + FADH2  (cytosol)
   Genes: mkn:MKAN_20875 or mkn:MKAN_03375

4. 1.1.1.8-RXN, EC 1.1.1.94
   NAD + Glycerol-3-phosphate <=> NADH + H+ + Glycerone-phosphate  (cytosol)
   Genes: mkn:MKAN_23650 or mkn:MKAN_18865

5. Glycerol-3-Phosphate Dehydrogenase (Nad(P)+)-(Nadp), EC 1.1.1.94
   NADP + Glycerol-3-phosphate <=> NADPH + H+ + Glycerone-phosphate  (cytosol)
   Genes: mkn:MKAN_23650 or mkn:MKAN_18865

6. Phosphatidylethanolamine Ethanolaminephosphohydrolase, EC 3.1.4.3
   Phosphatidylethanolamine + H2O <=> Phosphoethanolamine + H+ + 1,2-Diacyl-sn-glycerol  (cytosol)
   Genes: mkn:MKAN_08660 or mkn:MKAN_09870 or mkn:MKAN_04710 or mkn:MKAN_04700 or mkn:MKAN_04705

7. cardiolipin synthase, EC 2.7.8.-
   2 Phosphatidylglycerol <=> Cardiolipin + Glycerol  (cytosol)
   Genes: xph:XppCFBP6546_13635 or caba:SBC2_45820

8. Cdp-Diacylglycerol:Phosphatidylglycerol 3-Phosphatidyltransferase, EC 2.7.8.-
   CDP-diacylglycerol + Phosphatidylglycerol <=> Cardiolipin + CMP + H+  (cytosol)
   Genes: mkn:MKAN_00325

9. S-adenosylmethionine:diacylglycerylhomoserine N-methyltransferase (diacylglyceryl-N,N,N-trimethylhomoserine-forming)
   DGHS + 3 S-Adenosyl-L-methionine <=> DGTS + 3 S-Adenosyl-homocysteine + 3 H+  (cytosol)
   Genes: obg:Verru16b_00315

10. S-Adenosyl-L-methionine:phosphatidylethanolamine N-methyltransferase, EC 2.1.1.17
   S-Adenosyl-L-methionine + Phosphatidylethanolamine <=> Phosphatidyl-N-methylethanolamine + S-Adenosyl-homocysteine + H+  (cytosol)
   Genes: sse:Ssed_2347 or chri:DK842_09400 or mkn:MKAN_22200

11. S-Adenosyl-L-Methionine:Phosphatidyl-N-Dimethylethanolamine N-Methyltransferase, EC 2.1.1.71
   Phosphatidyl-N-dimethylethanolamine + S-Adenosyl-L-methionine <=> S-Adenosyl-homocysteine + H+ + Lecithin  (cytosol)
   Genes: sse:Ssed_2347 or chri:DK842_09400 or mkn:MKAN_22200

12. Phosphatidyl-N-Methylethanolamine N-Methyltransferase, EC 2.1.1.71
   S-Adenosyl-L-methionine + Phosphatidyl-N-methylethanolamine <=> S-Adenosyl-homocysteine + H+ + Phosphatidyl-N-dimethylethanolamine  (cytosol)
   Genes: sse:Ssed_2347 or chri:DK842_09400 or mkn:MKAN_22200

13. Phosphatidylcholine phosphatidohydrolase, EC 3.1.4.4
   Lecithin + H2O <=> H+ + Choline + 1,2-diacyl-sn-glycerol 3-phosphate  (cytosol)
   Genes: pbh:AAW51_2872 or azz:DEW08_17480

14. Phosphatidylethanolamine phosphatidohydrolase, EC 3.1.4.4
   H2O + Phosphatidylethanolamine <=> 1,2-diacyl-sn-glycerol 3-phosphate + H+ + Aminoethanol  (cytosol)
   Genes: pbh:AAW51_2872 or azz:DEW08_17480

15. CTP:phosphatidate cytidyltransferase, EC 2.7.7.41
   CTP + 1,2-diacyl-sn-glycerol 3-phosphate <=> PPi + CDP-diacylglycerol  (cytosol)
   Genes: mkn:MKAN_24480

16. L-2-Lysophosphatidylethanolamine aldehydohydrolase, EC 3.1.1.5
   L-1-Lysophosphatidylethanolamine + H2O <=> Carboxylic acid + H+ + Glycerophosphoethanolamine  (cytosol)
   Genes: dal:Dalk_2094 or magq:MGMAQ_0930 or rhg:EXZ61_03770 or aym:YM304_37040

17. 1-Acyl-sn-glycero-3-phosphoethanolamine aldehydohydrolase, EC 3.1.1.5
   L-2-Lysophosphatidylethanolamine + H2O <=> Carboxylic acid + H+ + Glycerophosphoethanolamine  (cytosol)
   Genes: dal:Dalk_2094 or magq:MGMAQ_0930 or rhg:EXZ61_03770 or aym:YM304_37040

18. 2-Lysophosphatidylcholine Acylhydrolase, EC 3.1.1.5
   2-Lysolecithin + H2O <=> Carboxylic acid + H+ + Glycerophosphocholine  (cytosol)
   Genes: dal:Dalk_2094 or magq:MGMAQ_0930 or rhg:EXZ61_03770 or aym:YM304_37040

19. Sn-Glycero-3-Phosphocholine Glycerophosphohydrolase, EC 3.1.4.2, 3.1.4.46
   Glycerophosphocholine + H2O => H+ + Glycerol-3-phosphate + Choline  (cytosol)
   Genes: mkn:MKAN_16745 or mkn:MKAN_14350 or dva:DAD186_20950

20. 2-Acyl-sn-glycero-3-phosphocholine acylhydrolase, EC 3.1.1.5
   3-Lysolecithin + H2O <=> H+ + Glycerophosphocholine + Fatty acid  (cytosol)
   Genes: dal:Dalk_2094 or magq:MGMAQ_0930 or rhg:EXZ61_03770 or aym:YM304_37040

21. Glycerophosphodiester phosphodiesterase (Glycerophosphoethanolamine), EC 3.1.4.2, 3.1.4.46
   Glycerophosphoethanolamine + H2O => H+ + Glycerol-3-phosphate + Aminoethanol  (cytosol)
   Genes: mkn:MKAN_16745 or mkn:MKAN_14350 or dva:DAD186_20950

22. Phsophatidyl-L-serine carboxy-lyase, EC 4.1.1.65
   H+ + ps_BS <=> CO2 + Phosphatidylethanolamine  (cytosol)
   Genes: mcz:BN45_10480 or mkn:MKAN_24400 or tpar:AV541_04870

Genes: sti:Sthe_1445, mkn:MKAN_25155, mkn:MKAN_26045, mkn:MKAN_08660, mkn:MKAN_09870, mkn:MKAN_04710, mkn:MKAN_04700, mkn:MKAN_04705, xph:XppCFBP6546_13635, caba:SBC2_45820, mkn:MKAN_20875, mkn:MKAN_03375, obg:Verru16b_00315, pbh:AAW51_2872, azz:DEW08_17480, mkn:MKAN_16745, mkn:MKAN_14350, dva:DAD186_20950, dal:Dalk_2094, magq:MGMAQ_0930, rhg:EXZ61_03770, aym:YM304_37040, mcz:BN45_10480, mkn:MKAN_24400, tpar:AV541_04870, mkn:MKAN_23650, mkn:MKAN_18865, sse:Ssed_2347, chri:DK842_09400, mkn:MKAN_22200, mkn:MKAN_24480, mkn:MKAN_00325